Pathway: Nitrogen metabolism - Citrobacter koseri
KEGG pathway cko00910
Organism: Citrobacter koseri (Prokaryotes > Bacteria > Enterobacteria > Citrobacter)
Projected from a reference pathway through KEGG orthologs, so not all of it need apply to this organism.
Class: Metabolism > Energy metabolism

The biological process of the nitrogen cycle is a complex interplay among different microorganisms catalyzing different reactions, where nitrogen is found in various oxidation states ranging from +5 in nitrate to -3 in ammonia. The core nitrogen cycle involves four reduction pathways and two oxidation pathways. Nitrogen fixation is the process of reducing atmospheric molecular nitrogen to ammonia, a biologically useful reduced form incorporated into amino acids and other vital compounds. The ability of fixing atmospheric nitrogen by the nitrogenase enzyme complex is present in restricted prokaryotes (diazotrophs). The other reduction pathways are assimilatory nitrate reduction and dissimilatory nitrate reduction both for conversion to ammonia, and denitrification. Denitrification is a respiration in which nitrate or nitrite is reduced as a terminal electron acceptor under low oxygen or anoxic conditions, producing gaseous nitrogen compounds (N2, NO and N2O) to the atmosphere. The two oxidation pathways are nitrification and anaerobic ammonium oxidation (anammox). Nitrification is the oxidation of ammonia (NH3) with oxygen into nitrite followed by the oxidation of nitrite into nitrate. The first step is performed by ammonia-oxidizing microorganisms (e.g., Nitrosomonas and Nitrosococcus) and the second step by nitrite-oxidizing microorganisms (e.g., Nitrobacter). Anammox is a biochemical process of oxidizing ammonium (NH4+) into dinitrogen gas (N2) using nitrite as an electron acceptor. It occurs in the anammoxosome, a membrane bound compartment inside the cytoplasm, of anammox bacteria (e.g., Planctomycetes).

Dissimilatory nitrate reduction, nitrate => ammonia (module M00530, complete in this genome):
1. Nitrate => Nitrite. Nitrite + Acceptor + H2O <=> Nitrate + Reduced acceptor (R00798, EC 1.7.99.-). Catalysed by nitrate reductase / nitrite oxidoreductase, alpha subunit: CKO_01301, CKO_01503; nitrate reductase / nitrite oxidoreductase, beta subunit: CKO_01302, CKO_01502; assimilatory nitrate reductase catalytic subunit: CKO_01294; nitrate reductase gamma subunit: CKO_01304, CKO_01500; nitrate reductase (cytochrome): CKO_00569; nitrate reductase (cytochrome), electron transfer subunit: CKO_00572. Alternatively: Nitrate + Hydroquinone <=> Nitrite + Quinone + H2O (R09497, EC 1.7.5.1). Catalysed by nitrate reductase / nitrite oxidoreductase, alpha subunit: CKO_01301, CKO_01503; nitrate reductase / nitrite oxidoreductase, beta subunit: CKO_01302, CKO_01502; nitrate reductase gamma subunit: CKO_01304, CKO_01500. Alternatively: 2 Ferrocytochrome + Nitrate <=> 2 Ferricytochrome + Nitrite + H2O (R03071, EC 1.9.6.1). Catalysed by nitrate reductase (cytochrome): CKO_00569.
2. Nitrite => Ammonia. Ammonia + 3 NAD+ + 2 H2O <=> Nitrite + 3 NADH + 3 H+ (R00787, EC 1.7.1.15, 1.7.1.4). Catalysed by nitrite reductase [NAD(P)H]: CKO_01293; nitrite reductase (NADH) large subunit: CKO_04789; nitrite reductase (NADH) small subunit: CKO_04790. Alternatively: Ammonia + 2 H2O + 6 Ferricytochrome c <=> Nitrite + 6 Ferrocytochrome c + 6 H+ (R05712, EC 1.7.2.2). Catalysed by nitrite reductase (cytochrome c-552): CKO_03814.

Further reactions:
* Nitrite => Ammonia. Ammonia + 3 NADP+ + 2 H2O <=> Nitrite + 3 NADPH + 3 H+ (R00789, EC 1.7.1.4). Catalysed by nitrite reductase [NAD(P)H]: CKO_01293.
* Carbamoyl phosphate => Carbamate. ATP + Carbamate <=> ADP + Carbamoyl phosphate (R01395, EC 2.7.2.2). Catalysed by carbamate kinase: CKO_03556, CKO_04293.
* Ammonia => L-Glutamine. ATP + L-Glutamate + Ammonia <=> ADP + Orthophosphate + L-Glutamine (R00253, EC 6.3.1.2). Catalysed by glutamine synthetase: CKO_03140.
* L-Glutamate <=> Ammonia. L-Glutamate + NADP+ + H2O <=> 2-Oxoglutarate + Ammonia + NADPH + H+ (R00248, EC 1.4.1.13, 1.4.1.4). Catalysed by glutamate dehydrogenase (NADP+): CKO_01789; glutamate synthase (NADPH) large chain: CKO_04620; glutamate synthase (NADPH) small chain: CKO_04622.
* L-Glutamine => L-Glutamate. 2 L-Glutamate + NADP+ <=> L-Glutamine + 2-Oxoglutarate + NADPH + H+ (R00114, EC 1.4.1.13). Catalysed by glutamate synthase (NADPH) large chain: CKO_04620; glutamate synthase (NADPH) small chain: CKO_04622.
* CO2 => HCO3-. HCO3- + H+ <=> CO2 + H2O (R10092, EC 4.2.1.1). Catalysed by carbonic anhydrase: CKO_03241; carbonic anhydrase: CKO_04671.
* Hydroxylamine => Ammonia. Ammonia + NAD+ + H2O <=> Hydroxylamine + NADH + H+ (R00143, EC 1.7.99.1). Catalysed by hydroxylamine reductase: CKO_02206.

Other genes on the map:
* CKO_01299: hypothetical protein [K02575]
* CKO_01504: hypothetical protein [K02575]
* CKO_01290: hypothetical protein [K15576]
* CKO_01291: hypothetical protein [K15577]
* CKO_01292: hypothetical protein [K15578; EC 7.3.2.4]

Modules complete in this genome:
* Assimilatory nitrate reduction, nitrate => ammonia (M00531)
* Dissimilatory nitrate reduction, nitrate => ammonia (M00530)
